# Base excision repair - Micropruina glycogenica
KEGG pathway mgg03410
Organism: Micropruina glycogenica (Prokaryotes > Bacteria > Actinomycetota > Micropruina)
Derived from the reference map by orthology, which does not show that the pathway is active here.
Class: Genetic Information Processing > Replication and repair

Base excision repair (BER) is the predominant DNA damage repair pathway for the processing of small base lesions, derived from oxidation and alkylation damages. BER is normally defined as DNA repair initiated by lesion-specific DNA glycosylases and completed by either of the two sub-pathways: short-patch BER where only one nucleotide is replaced and long-patch BER where 2-13 nucleotides are replaced. Each sub-pathway of BER relies on the formation of protein complexes that assemble at the site of the DNA lesion and facilitate repair in a coordinated fashion. This process of complex formation appears to provide an increase in specificity and efficiency to the BER pathway, thereby facilitating the maintenance of genome integrity by preventing the accumulation of highly toxic repair intermediates.

## Genes
* nth (MPLG2_3480): Endonuclease III [K10773; EC 3.2.2.-, 4.2.99.18]
* ung (MPLG2_3927): Uracil-DNA glycosylase [K03648; EC 3.2.2.27]
* mutY (MPLG2_3670): Adenine DNA glycosylase [K03575; EC 3.2.2.31]
* MPLG2_3913: putative 3-methyladenine DNA glycosylase [K03652; EC 3.2.2.21]
* mutM (MPLG2_1902): Formamidopyrimidine-DNA glycosylase [K10563; EC 3.2.2.23, 4.2.99.18]
* MPLG2_2916: Formamidopyrimidine-DNA glycosylase [K10563; EC 3.2.2.23, 4.2.99.18]
* nei (MPLG2_3300): putative endonuclease 8 2 [K05522; EC 3.2.2.-, 4.2.99.18]
* alkA (MPLG2_2820): putative bifunctional transcriptional activator/DNA repair enzyme AlkA [K13529; EC 3.2.2.21]
* tag (MPLG2_2943): DNA-3-methyladenine glycosylase 1 [K01246; EC 3.2.2.20]
* udgB (MPLG2_3645): Type-5 uracil-DNA glycosylase [K21929; EC 3.2.2.27]
* MPLG2_3647: Exodeoxyribonuclease-3 [K01142; EC 3.1.11.2]
* exoA (MPLG2_0382): Exodeoxyribonuclease [K01142; EC 3.1.11.2]
* end (MPLG2_3026): putative endonuclease 4 [K01151; EC 3.1.21.2]
* polA (MPLG2_2082): DNA polymerase I [K02335; EC 2.7.7.7]
* ligA (MPLG2_1105): DNA ligase A [K01972; EC 6.5.1.2]
